KBase model GCF_000023745.1: Glutathione metabolism
Organism: Methylovorus glucosotrophus SIP3-4
4 reactions and 4 genes.
The model file names no subsystems; reactions are grouped by the subsystem or pathway that their identifiers have in BiGG, VMH, KEGG or MetaCyc, so a group may be only a fragment of its pathway.

1. L-cysteinylglycine dipeptidase (rxn00650_c0), EC 3.4.11.1, 3.4.11.2, 3.4.11.23
   H2O + Cys-Gly <-> Glycine + L-Cysteine  (cytosol)
   Genes: MSIP34_RS07175 or MSIP34_RS01250

2. gamma-L-Glutamyl-L-cysteine:glycine ligase (ADP-forming) (rxn00351_c0), EC 6.3.2.3
   ATP + Glycine + gamma-Glutamylcysteine -> ADP + Phosphate + GSH + H+  (cytosol)
   Genes: MSIP34_RS13010

3. Glutathione:hydrogen-peroxide oxidoreductase (rxn00205_c0), EC 1.11.1.9
   H2O2 + 2 GSH -> 2 H2O + Oxidized glutathione  (cytosol)
   Genes: MSIP34_RS08130

4. glutathione gamma-glutamylaminopeptidase (rxn00350_c0), EC 2.3.2.2, 3.4.19.13
   L-Glutamate + Cys-Gly -> H2O + GSH  (cytosol)